Organism: Swingsia samuiensis. Proteins placed by automatic annotation (unreviewed entries).

Member: D-alanine--D-alanine ligase (EC 6.3.2.4). Genes: ddl (E3D00_00830, A0A4Y6UII3)
  2 D-alanine + ATP = D-alanyl-D-alanine + ADP + phosphate + H(+) [RHEA:11224]
Member: UDP-N-acetylmuramate dehydrogenase (EC 1.3.1.98). Genes: murB (E3D00_00825, A0A4Y6UJU7)
  UDP-N-acetyl-alpha-D-muramate + NADP(+) = UDP-N-acetyl-3-O-(1-carboxyvinyl)-alpha-D-glucosamine + NADPH + H(+) [RHEA:12248]
Member: glutamate racemase (EC 5.1.1.3). Genes: murI (E3D00_08895, A0A4Y6UNN3)
  L-glutamate = D-glutamate [RHEA:12813]
Member: UDP-N-acetylmuramoyl-L-alanine--D-glutamate ligase (EC 6.3.2.9). Genes: murD (E3D00_00805, A0A4Y6UIR9)
  UDP-N-acetyl-alpha-D-muramoyl-L-alanine + D-glutamate + ATP = UDP-N-acetyl-alpha-D-muramoyl-L-alanyl-D-glutamate + ADP + phosphate + H(+) [RHEA:16429]
Member: UDP-N-acetylglucosamine 1-carboxyvinyltransferase (EC 2.5.1.7). Genes: murA (E3D00_05180, A0A4Y6UHH1)
  phosphoenolpyruvate + UDP-N-acetyl-alpha-D-glucosamine = UDP-N-acetyl-3-O-(1-carboxyvinyl)-alpha-D-glucosamine + phosphate [RHEA:18681]
Member: UDP-N-acetylmuramate--L-alanine ligase (EC 6.3.2.8). Genes: murC (E3D00_00820, A0A4Y6UGZ2)
  UDP-N-acetyl-alpha-D-muramate + L-alanine + ATP = UDP-N-acetyl-alpha-D-muramoyl-L-alanine + ADP + phosphate + H(+) [RHEA:23372]
Member: UDP-N-acetylmuramoyl-L-alanyl-D-glutamate--2,6-diaminopimelate ligase (EC 6.3.2.13). Genes: murE (E3D00_00790, A0A4Y6UNH6)
  UDP-N-acetyl-alpha-D-muramoyl-L-alanyl-D-glutamate + meso-2,6-diaminopimelate + ATP = UDP-N-acetyl-alpha-D-muramoyl-L-alanyl-gamma-D-glutamyl-meso-2,6-diaminopimelate + ADP + phosphate + H(+) [RHEA:23676]
Member: peptidoglycan glycosyltransferase (EC 2.4.99.28). Genes: E3D00_03410 (A0A4Y6UIS0), pbpC (E3D00_04975, A0A4Y6UKJ2), rodA (E3D00_07730, A0A4Y6UM40)
  [GlcNAc-(1->4)-Mur2Ac(oyl-L-Ala-gamma-D-Glu-L-Lys-D-Ala-D-Ala)](n)-di-trans,octa-cis-undecaprenyl diphosphate + beta-D-GlcNAc-(1->4)-Mur2Ac(oyl-L-Ala-gamma-D-Glu-L-Lys-D-Ala-D-Ala)-di-trans,octa-cis-undecaprenyl diphosphate = [GlcNAc-(1->4)-Mur2Ac(oyl-L-Ala-gamma-D-Glu-L-Lys-D-Ala-D-Ala)](n+1)-di-trans,octa-cis-undecaprenyl diphosphate + di-trans,octa-cis-undecaprenyl diphosphate + H(+) [RHEA:23708]
Member: UDP-N-acetylmuramoyl-tripeptide--D-alanyl-D-alanine ligase (EC 6.3.2.10). Genes: murF (E3D00_00795, A0A4Y6UFF1)
  D-alanyl-D-alanine + UDP-N-acetyl-alpha-D-muramoyl-L-alanyl-gamma-D-glutamyl-meso-2,6-diaminopimelate + ATP = UDP-N-acetyl-alpha-D-muramoyl-L-alanyl-gamma-D-glutamyl-meso-2,6-diaminopimeloyl-D-alanyl-D-alanine + ADP + phosphate + H(+) [RHEA:28374]
Member: phospho-N-acetylmuramoyl-pentapeptide-transferase (EC 2.7.8.13). Genes: mraY (E3D00_00800, A0A4Y6UHI4)
  UDP-N-acetyl-alpha-D-muramoyl-L-alanyl-gamma-D-glutamyl-meso-2,6-diaminopimeloyl-D-alanyl-D-alanine + di-trans,octa-cis-undecaprenyl phosphate = di-trans,octa-cis-undecaprenyl diphospho-N-acetyl-alpha-D-muramoyl-L-alanyl-D-glutamyl-meso-2,6-diaminopimeloyl-D-alanyl-D-alanine + UMP [RHEA:28386]
Member: undecaprenyldiphospho-muramoylpentapeptide beta-N-acetylglucosaminyltransferase (EC 2.4.1.227). Genes: murG (E3D00_00815, A0A4Y6UFE6)
  di-trans,octa-cis-undecaprenyl diphospho-N-acetyl-alpha-D-muramoyl-L-alanyl-D-glutamyl-meso-2,6-diaminopimeloyl-D-alanyl-D-alanine + UDP-N-acetyl-alpha-D-glucosamine = di-trans,octa-cis-undecaprenyl diphospho-[N-acetyl-alpha-D-glucosaminyl-(1->4)]-N-acetyl-alpha-D-muramoyl-L-alanyl-D-glutamyl-meso-2,6-diaminopimeloyl-D-alanyl-D-alanine + UDP + H(+) [RHEA:31227]
Other members. Genes: E3D00_00105 (A0A4Y6UGY4), E3D00_04540 (A0A4Y6UHD0), murJ (E3D00_08355, A0A4Y6UMF1)

Pathway: peptidoglycan biosynthesis (cell wall biogenesis) in Swingsia samuiensis.
